16bestgem Desmarestia herbacea MALE: gamma-glutamyl cycle
Organism: Desmarestia herbacea
3 reactions and 7 genes.

1. RXN-6601
   glutathione + a proteinogenic amino acid -> an α-(γ-L-glutamyl)-L-amino acid + L-cysteinylglycine  (cytosol)
   Genes: D_herbacea_M_contig145_2656_1

2. gamma-glutamylcyclotransferase
   an α-(γ-L-glutamyl)-L-amino acid -> an L-amino acid + 5-oxo-L-proline  (cytosol)
   Genes: D_herbacea_M_contig14_2425_1

3. 5-Oxoproline amidohydrolase (ATP-hydrolysing)
   ATP + 5-oxo-L-proline + 2 H2O -> H+ + L-glutamate + phosphate + ADP  (cytosol)
   Genes: (D_herbacea_M_contig54_12521_1) or (D_herbacea_M_contig269_7258_1) or (D_herbacea_M_contig170_3851_1) or (D_herbacea_M_contig134_2179_1) or (D_herbacea_M_contig118_1400_1)

Genes: D_herbacea_M_contig54_12521_1, D_herbacea_M_contig269_7258_1, D_herbacea_M_contig170_3851_1, D_herbacea_M_contig134_2179_1, D_herbacea_M_contig118_1400_1, D_herbacea_M_contig14_2425_1, D_herbacea_M_contig145_2656_1